N(7)-methylguanine-tRNA biosynthesis in Mycolicibacterium chubuense

Class: tRNA modification. Proteins placed by automatic annotation (unreviewed entries).

Member: tRNA (guanine(46)-N(7))-methyltransferase (EC 2.1.1.33). Genes: trmB (MCHUDSM44219_04718, A0A0J6VU68)
  guanosine(46) in tRNA + S-adenosyl-L-methionine = N(7)-methylguanosine(46) in tRNA + S-adenosyl-L-homocysteine [RHEA:42708]
